Organism: Desulfobacter BMAN-1, genome GCA_028768525.1 (Thermodesulfobacteriota); 2 of 3 orthologous groups of one pathway present.

- SrkA, Homoserine kinase (COG2334; EC 2.7.1.39): HUN04_00900 (WDP88379.1, 309 aa), HUN04_21880 (WDP92226.1, 764 aa)
- ThrC, Threonine synthase (COG0498; EC 4.2.3.1): HUN04_00905 (WDP88380.1, 502 aa), HUN04_21350 (WDP92123.1, 500 aa)
Not found in this genome: ThrB (COG0083)

Pathway or system: Threonine biosynthesis.
